Organism: Rhizobium grahamii CCGE 502. Proteins placed by automatic annotation (unreviewed entries).

Other members. Genes: efp (RGCCGE502_23850, S3I9B0)

Pathway: polypeptide chain elongation (protein biosynthesis) in Rhizobium grahamii CCGE 502.
